Subunit: OTUB2
Organism: Homo sapiens

Predicted complexes listed under this subunit:
- RAB39B, OTUB2 [hu.MAP3]